Organism: Ceratophyllum demersum
Source: MapMan bin assignment (PLAZA 5.0)

Genes assigned to this bin (2):
- CDE02G3594
- CDE04G0128

MapMan bin: Chromatin organisation > post-translational histone modification > histone lysine methylation > AOD group histone demethylase activities > lysine-specific demethylase (LDL3)
Identifier: 12.3.3.7.2
Parent bin: Chromatin organisation > post-translational histone modification > histone lysine methylation > AOD group histone demethylase activities
